Peptidoglycan recycling in Pandoraea captiosa

Class: Cell wall biogenesis. Proteins placed by automatic annotation (unreviewed entries).

Member: anhydro-N-acetylmuramic acid kinase (EC 2.7.1.170). Genes: anmK (PCA31118_02094, A0A5E4ZZF9)
  1,6-anhydro-N-acetyl-beta-muramate + ATP + H2O = N-acetyl-D-muramate 6-phosphate + ADP + H(+) [RHEA:24952]
Member: UDP-N-acetylmuramate L-alanyl-gamma-D-glutamyl-meso-2,6-diaminoheptanedioate ligase (EC 6.3.2.45). Genes: mpl (PCA31118_02658, A0A5E5A204)
  UDP-N-acetyl-alpha-D-muramate + L-alanyl-gamma-D-glutamyl-meso-2,6-diaminopimelate + ATP = UDP-N-acetyl-alpha-D-muramoyl-L-alanyl-gamma-D-glutamyl-meso-2,6-diaminopimelate + ADP + phosphate + H(+) [RHEA:29563]
Other members. Genes: nagZ (PCA31118_02299, A0A5E5A260)
